Organism: Viridothelium virens. Proteins placed by automatic annotation (unreviewed entries).

Sub-pathway: (R)-mevalonate from acetyl-CoA
Step 3 of 3: hydroxymethylglutaryl-CoA reductase (NADPH) (EC 1.1.1.34). Genes: EV356DRAFT_72191 (A0A6A6HG66)
  (R)-mevalonate + 2 NADP(+) + CoA = (3S)-3-hydroxy-3-methylglutaryl-CoA + 2 NADPH + 2 H(+) [RHEA:15989]

Pathway: (R)-mevalonate biosynthesis (metabolic intermediate biosynthesis) in Viridothelium virens.
